D-alanine biosynthesis in Heyndrickxia oleronia

Class: Amino-acid biosynthesis. Proteins placed by automatic annotation (unreviewed entries).

Sub-pathway: D-alanine from L-alanine
Step 1 of 1: alanine racemase (EC 5.1.1.1). Genes: BWZ43_21545 (A0A8E2LD81)
  L-alanine = D-alanine [RHEA:20249]
